Oxidoreductases: acting on NADH or NADPH (EC 1.6) in the metabolic network rhea_YERPE of Yersinia pestis

- NAD(P)(+) transhydrogenase (Si-specific): NADH + NADP(+) <=> NAD(+) + NADPH [generic compartment 1]. Genes: YPO3914. EC 1.6.1.1
- NAD(P)H dehydrogenase (quinone): NADH + a quinone <=> NAD(+) + a quinol [generic compartment 1]. Genes: YPO0190 or YPO1857. EC 1.6.5.2
- NAD(P)H dehydrogenase (quinone): NADP(+) + a quinol <=> NADPH + a quinone [generic compartment 1]. Genes: YPO0190 or YPO1857. EC 1.6.5.2
